# RNA polymerase - Streptomyces koyangensis
KEGG pathway sky03020
Organism: Streptomyces koyangensis (Prokaryotes > Bacteria > Actinomycetota > Streptomyces)
The steps and any description are KEGG's general ones. This genome's genes are matched to them by orthology.
Class: Genetic Information Processing > Transcription

Genes:
  rpoB (D0C37_20185): DNA-directed RNA polymerase subunit beta [K03043; EC 2.7.7.6]
  D0C37_20190: DNA-directed RNA polymerase subunit beta' [K03046; EC 2.7.7.6]
  D0C37_20435: DNA-directed RNA polymerase subunit alpha [K03040; EC 2.7.7.6]
  D0C37_28910: DNA-directed RNA polymerase subunit omega [K03060; EC 2.7.7.6]
